L-leucine biosynthesis in Steinernema glaseri

Class: Amino-acid biosynthesis. Proteins placed by automatic annotation (unreviewed entries).

Sub-pathway: L-leucine from 3-methyl-2-oxobutanoate
Step 2 of 4: 3-isopropylmalate dehydratase (EC 4.2.1.33); 3-isopropylmalate dehydrogenase (EC 1.1.1.85). Genes: A0A1I8AMI3
  (2R,3S)-3-isopropylmalate = (2S)-2-isopropylmalate [RHEA:32287]
  (2R,3S)-3-isopropylmalate + NAD(+) = 4-methyl-2-oxopentanoate + CO2 + NADH [RHEA:32271]
